Organism: Hoyosella subflava DQS3-9A1. Proteins placed by automatic annotation (unreviewed entries).

Member. Genes: AS9A_1806 (F6ELK5)
  a CDP-1,2-diacyl-sn-glycerol + 1D-myo-inositol 3-phosphate = a 1,2-diacyl-sn-glycero-3-phospho-(1D-myo-inositol-3-phosphate) + CMP + H(+) [RHEA:60504]
  1,2-di-(9Z-octadecenoyl)-sn-glycero-3-cytidine-5'-diphosphate + 1D-myo-inositol 3-phosphate = 1,2-di-(9Z-octadecenoyl)-sn-glycero-3-phospho-(1D-myo-inositol-3-phosphate) + CMP + H(+) [RHEA:61216]

Pathway: phosphatidylinositol phosphate biosynthesis (phospholipid metabolism) in Hoyosella subflava DQS3-9A1.
